Organism: Mus musculus (translated from human by orthology)

Regulation collected from pathway and interaction resources:
Ar (Androgen receptor) regulates transcription of [this gene product] [HTRIdb; PMID 20610535]
E2f4 (Transcription factor E2F4) regulates transcription of [this gene product] [HOCOMOCO, HTRIdb, PAZAR, DoRothEA confidence C; PMID 17531812]
Foxp3 (Forkhead box protein P3) regulates transcription of [this gene product] [HTRIdb; PMID 20554955]
Runx1 regulates transcription of [this gene product] [ARACNe-GTEx, PAZAR, ReMap, DoRothEA confidence B; PMID 20019798]
Binding partners, no direction known: Vapb [ELM, HINT; PMID 17804640, 23736259, 33961781, 35271311]; Ywhab [DOMINO, HINT, HPRD, IntAct, SPIKE; PMID 15324660, 17353931, 33961781, 35271311, 17145710]; Ywhag [DOMINO, HINT, HPRD, IntAct, SPIKE; PMID 15324660, 17353931, 33961781, 35271311, 36931259, 17145710]

Target: Osbpl3
Identifier: A0A0N4SV33